Peptidoglycan biosynthesis in Anaerocolumna cellulosilytica

Class: Cell wall biogenesis. Proteins placed by automatic annotation (unreviewed entries).

Member: D-alanine--D-alanine ligase (EC 6.3.2.4). Genes: ddl (acsn021_00720, A0A6S6QMC8), ddlA (acsn021_19430, A0A6S6QUS3), vanG (acsn021_25810, A0A6S6R6C6)
  2 D-alanine + ATP = D-alanyl-D-alanine + ADP + phosphate + H(+) [RHEA:11224]
Member: UDP-N-acetylmuramate dehydrogenase (EC 1.3.1.98). Genes: murB (acsn021_05450, A0A6S6QTH6)
  UDP-N-acetyl-alpha-D-muramate + NADP(+) = UDP-N-acetyl-3-O-(1-carboxyvinyl)-alpha-D-glucosamine + NADPH + H(+) [RHEA:12248]
Member: glutamate racemase (EC 5.1.1.3). Genes: murI (acsn021_00730, A0A6S6QPK2), yrpC (acsn021_14790, A0A6S6R3H4)
  L-glutamate = D-glutamate [RHEA:12813]
Member: UDP-N-acetylmuramoyl-L-alanine--D-glutamate ligase (EC 6.3.2.9). Genes: murD (acsn021_28380, A0A6S6R1Q6)
  UDP-N-acetyl-alpha-D-muramoyl-L-alanine + D-glutamate + ATP = UDP-N-acetyl-alpha-D-muramoyl-L-alanyl-D-glutamate + ADP + phosphate + H(+) [RHEA:16429]
Member: UDP-N-acetylglucosamine 1-carboxyvinyltransferase (EC 2.5.1.7). Genes: murA (acsn021_28360, A0A6S6R5A2), murA2 (acsn021_44240, A0A6S6RD23)
  phosphoenolpyruvate + UDP-N-acetyl-alpha-D-glucosamine = UDP-N-acetyl-3-O-(1-carboxyvinyl)-alpha-D-glucosamine + phosphate [RHEA:18681]
Member: UDP-N-acetylmuramate--L-alanine ligase (EC 6.3.2.8). Genes: murC (acsn021_01910, A0A6S6QZD0)
  UDP-N-acetyl-alpha-D-muramate + L-alanine + ATP = UDP-N-acetyl-alpha-D-muramoyl-L-alanine + ADP + phosphate + H(+) [RHEA:23372]
Member: UDP-N-acetylmuramoyl-L-alanyl-D-glutamate--2,6-diaminopimelate ligase (EC 6.3.2.13). Genes: murE1 (acsn021_28590, A0A6S6R715)
  UDP-N-acetyl-alpha-D-muramoyl-L-alanyl-D-glutamate + meso-2,6-diaminopimelate + ATP = UDP-N-acetyl-alpha-D-muramoyl-L-alanyl-gamma-D-glutamyl-meso-2,6-diaminopimelate + ADP + phosphate + H(+) [RHEA:23676]
Member: peptidoglycan glycosyltransferase (EC 2.4.99.28). Genes: pbpD (acsn021_01770, A0A6S6R0U6), mrcA (acsn021_37150, A0A6S6R202)
  [GlcNAc-(1->4)-Mur2Ac(oyl-L-Ala-gamma-D-Glu-L-Lys-D-Ala-D-Ala)](n)-di-trans,octa-cis-undecaprenyl diphosphate + beta-D-GlcNAc-(1->4)-Mur2Ac(oyl-L-Ala-gamma-D-Glu-L-Lys-D-Ala-D-Ala)-di-trans,octa-cis-undecaprenyl diphosphate = [GlcNAc-(1->4)-Mur2Ac(oyl-L-Ala-gamma-D-Glu-L-Lys-D-Ala-D-Ala)](n+1)-di-trans,octa-cis-undecaprenyl diphosphate + di-trans,octa-cis-undecaprenyl diphosphate + H(+) [RHEA:23708]
Member: UDP-N-acetylmuramoyl-tripeptide--D-alanyl-D-alanine ligase (EC 6.3.2.10). Genes: murF (acsn021_28580, A0A6S6R1S8)
  D-alanyl-D-alanine + UDP-N-acetyl-alpha-D-muramoyl-L-alanyl-gamma-D-glutamyl-meso-2,6-diaminopimelate + ATP = UDP-N-acetyl-alpha-D-muramoyl-L-alanyl-gamma-D-glutamyl-meso-2,6-diaminopimeloyl-D-alanyl-D-alanine + ADP + phosphate + H(+) [RHEA:28374]
Member: phospho-N-acetylmuramoyl-pentapeptide-transferase (EC 2.7.8.13). Genes: mraY2 (acsn021_28390, A0A6S6R6Z6)
  UDP-N-acetyl-alpha-D-muramoyl-L-alanyl-gamma-D-glutamyl-meso-2,6-diaminopimeloyl-D-alanyl-D-alanine + di-trans,octa-cis-undecaprenyl phosphate = di-trans,octa-cis-undecaprenyl diphospho-N-acetyl-alpha-D-muramoyl-L-alanyl-D-glutamyl-meso-2,6-diaminopimeloyl-D-alanyl-D-alanine + UMP [RHEA:28386]
Member: undecaprenyldiphospho-muramoylpentapeptide beta-N-acetylglucosaminyltransferase (EC 2.4.1.227). Genes: murG (acsn021_00530, A0A6S6QPI1)
  di-trans,octa-cis-undecaprenyl diphospho-N-acetyl-alpha-D-muramoyl-L-alanyl-D-glutamyl-meso-2,6-diaminopimeloyl-D-alanyl-D-alanine + UDP-N-acetyl-alpha-D-glucosamine = di-trans,octa-cis-undecaprenyl diphospho-[N-acetyl-alpha-D-glucosaminyl-(1->4)]-N-acetyl-alpha-D-muramoyl-L-alanyl-D-glutamyl-meso-2,6-diaminopimeloyl-D-alanyl-D-alanine + UDP + H(+) [RHEA:31227]
Other members. Genes: acsn021_07610 (A0A6S6R0W6), acsn021_25780 (A0A6S6R0Z7), dacF (acsn021_23840, A0A6S6R668), acsn021_31770 (A0A6S6R9H0)
